Organism: Eucalyptus grandis
Source: MapMan bin assignment (PLAZA 5.0)

GRAS transcription factor (1):
LOC104420612

RAM1-dependent transcription factor (3):
LOC104422551, LOC104435646, LOC104420671

Transcription factor (4):
- Eucgr.H03356
- LOC104417762 (GRAS family protein RAD1)
- LOC104420612 (GRAS family protein RAM1)
- LOC104451029 (GRAS family protein RAD1)

Transcription factor (5):
- Eucgr.H01009
- Eucgr.H01010
- LOC104417543 (DELLA protein RGL1)
- LOC104452156 (DELLA protein GAI1)
- LOC104452166 (DELLA protein RGL1)

MapMan bin: External stimuli response > symbiont > arbuscule branching
Identifier: 26.10.2
Parent bin: External stimuli response > symbiont
Child terms with annotated genes: External stimuli response > symbiont > arbuscule branching > GRAS transcription factor (RAM1) (1); External stimuli response > symbiont > arbuscule branching > RAM1-dependent transcription factor (WRI5) (3); External stimuli response > symbiont > arbuscule branching > transcription factor (RAD1) (4); External stimuli response > symbiont > arbuscule branching > transcription factor (MIG1) (5)
